# RNA biosynthesis > transcriptional regulation > Homeobox  transcription factor superfamily > transcription factor (HD-ZIP IV)

Organism: Citrus clementina
Source: MapMan bin assignment (PLAZA 5.0)

Genes assigned to this bin (9):
LOC18052470, LOC18049903, LOC18033094, LOC18054288, LOC18042841, LOC18050300, LOC18031447, LOC18037716, LOC18050392

Identifier: 15.5.3.3
Parent bin: RNA biosynthesis > transcriptional regulation > Homeobox  transcription factor superfamily
